Organism: Candidatus Nitrospira nitrificans. Proteins placed by automatic annotation (unreviewed entries).

Sub-pathway: FAD from FMN
Step 1 of 1: FAD synthase (EC 2.7.7.2); riboflavin kinase (EC 2.7.1.26). Genes: ribF (COMA2_180043, A0A0S4LAY8)
  FMN + ATP + H(+) = FAD + diphosphate [RHEA:17237]
  riboflavin + ATP = FMN + ADP + H(+) [RHEA:14357]

Pathway: FAD biosynthesis (cofactor biosynthesis) in Candidatus Nitrospira nitrificans.
